L-methionine biosynthesis via salvage pathway in Paenibacillus uliginis N3/975

Class: Amino-acid biosynthesis. Proteins placed by automatic annotation (unreviewed entries).

Sub-pathway: S-methyl-5-thio-alpha-D-ribose 1-phosphate from S-methyl-5'-thioadenosine (hydrolase route)
Step 2 of 2: S-methyl-5-thioribose kinase (EC 2.7.1.100). Genes: mtnK (SAMN05661091_1283, A0A1X7GXK2)
  5-(methylsulfanyl)-D-ribose + ATP = 5-(methylsulfanyl)-alpha-D-ribose 1-phosphate + ADP + H(+) [RHEA:22312]

Sub-pathway: L-methionine from S-methyl-5-thio-alpha-D-ribose 1-phosphate
Step 1 of 6: S-methyl-5-thioribose-1-phosphate isomerase (EC 5.3.1.23). Genes: mtnA (SAMN05661091_1282, A0A1X7GXR4)
  5-(methylsulfanyl)-alpha-D-ribose 1-phosphate = 5-(methylsulfanyl)-D-ribulose 1-phosphate [RHEA:19989]
Step 2 of 6: methylthioribulose 1-phosphate dehydratase (EC 4.2.1.109). Genes: mtnB (SAMN05661091_3655, A0A1X7HJ26)
  5-(methylsulfanyl)-D-ribulose 1-phosphate = 5-methylsulfanyl-2,3-dioxopentyl phosphate + H2O [RHEA:15549]
Step 4 of 6: 2-hydroxy-3-keto-5-methylthiopentenyl-1-phosphate phosphatase (EC 3.1.3.87). Genes: mtnX (SAMN05661091_3654, A0A1X7HIB3)
  2-hydroxy-5-methylsulfanyl-3-oxopent-1-enyl phosphate + H2O = 1,2-dihydroxy-5-(methylsulfanyl)pent-1-en-3-one + phosphate [RHEA:14481]
Step 5 of 6: acireductone dioxygenase (Ni(2+)-requiring) (EC 1.13.11.53); acireductone dioxygenase (Fe(2+)-requiring) (EC 1.13.11.54). Genes: mtnD (SAMN05661091_3384, A0A1X7HHS6)
  1,2-dihydroxy-5-(methylsulfanyl)pent-1-en-3-one + O2 = 3-(methylsulfanyl)propanoate + CO + formate + 2 H(+) [RHEA:14161]
  1,2-dihydroxy-5-(methylsulfanyl)pent-1-en-3-one + O2 = 4-methylsulfanyl-2-oxobutanoate + formate + 2 H(+) [RHEA:24504]

Not placed at a step:
Other members. Genes: SAMN05661091_4055 (A0A1X7HL12)
